Pathway: DNA replication - Streptomyces olivoreticuli
KEGG pathway sov03030
Organism: Streptomyces olivoreticuli (Prokaryotes > Bacteria > Actinomycetota > Streptomyces)
Projected from a reference pathway through KEGG orthologs, so not all of it need apply to this organism.
Class: Genetic Information Processing > Replication and repair

[Genes]
  QZH56_06465: 3'-5' exonuclease [K02342; EC 2.7.7.7]
  QZH56_16405: exonuclease domain-containing protein [K02342; EC 2.7.7.7]
  QZH56_27935: DEDDh family exonuclease [K02342; EC 2.7.7.7]
  QZH56_29825: 3'-5' exonuclease [K02342; EC 2.7.7.7]
  dnaE (QZH56_27105): DNA polymerase III subunit alpha [K02337; EC 2.7.7.7]
  QZH56_16360: DNA polymerase III subunit gamma and tau [K02343; EC 2.7.7.7]
  QZH56_15655: DNA polymerase III subunit delta' [K02341; EC 2.7.7.7]
  holA (QZH56_24635): DNA polymerase III subunit delta [K02340; EC 2.7.7.7]
  dnaN (QZH56_17765): DNA polymerase III subunit beta [K02338; EC 2.7.7.7]
  dnaB (QZH56_17590): replicative DNA helicase [K02314; EC 5.6.2.3]
  dnaB (QZH56_37060): replicative DNA helicase [K02314; EC 5.6.2.3]
  dnaG (QZH56_25095): DNA primase [K02316; EC 2.7.7.101]
  ssb (QZH56_03375): single-stranded DNA-binding protein [K03111]
  QZH56_17625: single-stranded DNA-binding protein [K03111]
  ssb (QZH56_17910): single-stranded DNA-binding protein [K03111]
  QZH56_23830: single-stranded DNA-binding protein [K03111]
  QZH56_12140: ribonuclease H [K03469; EC 3.1.26.4]
  QZH56_25955: bifunctional RNase H/acid phosphatase [K22316; EC 3.1.26.4, 3.1.3.73]
  QZH56_07680: ribonuclease HII [K03470; EC 3.1.26.4]
  polA (QZH56_27430): DNA polymerase I [K02335; EC 2.7.7.7]
  ligA (QZH56_09015): NAD-dependent DNA ligase LigA [K01972; EC 6.5.1.2]
